Polyketide sugar unit biosynthesis - Photobacterium piscicola
KEGG pathway ppil00523
Organism: Photobacterium piscicola (Prokaryotes > Bacteria > other Gammaproteobacteria > Photobacterium)
The steps and any description are KEGG's general ones. This genome's genes are matched to them by orthology.
Only part of this genome's gene assignments is listed here.
Class: Metabolism > Metabolism of terpenoids and polyketides

dTDP-L-Rha biosynthesis, Glc-1P => dTDP-L-Rha (module M00793, complete in this genome)
Step 1: D-Glucose 1-phosphate => dTDP-glucose. Reaction R02328.
Step 2: dTDP-glucose => dTDP-4-oxo-6-deoxy-D-glucose. dTDP-glucose <=> dTDP-4-oxo-6-deoxy-D-glucose + H2O (R06513, EC 4.2.1.46). Catalysed by dTDP-glucose 4,6-dehydratase: rffG (ACJZU6_05850), rfbB (ACJZU6_05970).
Step 3: dTDP-4-oxo-6-deoxy-D-glucose => dTDP-4-dehydro-beta-L-rhamnose. Reaction R06514.
Step 4: dTDP-4-dehydro-beta-L-rhamnose => dTDP-L-rhamnose. dTDP-L-rhamnose + NADP+ <=> dTDP-4-dehydro-beta-L-rhamnose + NADPH + H+ (R02777, EC 1.1.1.133). Catalysed by dTDP-4-dehydrorhamnose reductase: rfbD (ACJZU6_05860).

Modules complete in this genome
* dTDP-L-Rha biosynthesis, Glc-1P => dTDP-L-Rha (M00793)
